A KEGG organism pathway
Organism: Cycloclasticus sp. P1 (Prokaryotes > Bacteria > other Gammaproteobacteria > Cycloclasticus)
The steps and any description are KEGG's general ones. This genome's genes are matched to them by orthology.

Genes:
* Q91_0276: nucleoside polyphosphate hydrolase [K08311; EC 3.6.1.-]
* rne (Q91_1180): Ribonuclease E [K08300; EC 3.1.26.12]
* Q91_1863: DEAD/DEAH box helicase domain-containing protein [K03732; EC 5.6.2.7]
* Q91_1030: Enolase 2 [K01689; EC 4.2.1.11]
* Q91_1574: Polyribonucleotide nucleotidyltransferase [K00962; EC 2.7.7.8]
* rhlE (Q91_0599): ATP-dependent RNA helicase RhlE [K11927; EC 5.6.2.7]
* vacB (Q91_0702): Ribonuclease R [K12573; EC 3.1.13.1]
* deaD-1 (Q91_1493): ATP-dependent RNA helicase DeaD-like protein [K05592; EC 5.6.2.7]
* Q91_2141: ATP-dependent DNA helicase RecQ [K03654; EC 5.6.2.4]
* rho (Q91_1861): transcription termination factor Rho [K03628]
* dnaK (Q91_1459): Chaperone protein dnaK [K04043]
* groEL (Q91_0464): 60 kDa chaperonin 1 [K04077; EC 5.6.1.7]
* Q91_1553: putative host factor I protein [K03666]
* Q91_1601: Polyphosphate kinase [K00937; EC 2.7.4.1]
* Q91_0430: Polynucleotide adenylyltransferase, PcnB [K00970; EC 2.7.7.19]

This pathway is RNA degradation - Cycloclasticus sp. P1.
KEGG pathway cyq03018
Class: Genetic Information Processing > Folding, sorting and degradation

The correct processing, quality control and turnover of cellular RNA molecules are critical to many aspects in the expression of genetic information. In eukaryotes, two major pathways of mRNA decay exist and both pathways are initiated by poly(A) shortening of the mRNA. In the 5' to 3' pathway, this is followed by decapping which then permits the 5' to 3' exonucleolytic degradation of transcripts. In the 3' to 5' pathway, the exosome, a large multisubunit complex, plays a key role. The exosome exists in archaeal cells, too. In bacteria, endoribonuclease E, a key enzyme involved in RNA decay and processing, organizes a protein complex called degradosome. RNase E or R interacts with the phosphate-dependent exoribonuclease polynucleotide phosphorylase, DEAD-box helicases, and additional factors in the RNA-degrading complex.
